# Predicted complex ATP2A2-EMD
Organism: Homo sapiens
Complex Portal accession: CPX-20550

Components:
- ATP2A2 (Sarcoplasmic/endoplasmic reticulum calcium ATPase 2, UniProt P16615)
- EMD (Emerin, UniProt P50402)

hu.MAP: huMAP3_02810.1
Evidence: machine learning method evidence used in automatic assertion (ECO:0008004)